EMBL GEMs Streptomyces turgidiscabies Car8: Glutamate metabolism
Organism: Streptomyces turgidiscabies Car8
4 reactions and 7 genes.
The model file names no subsystems; reactions are grouped by the subsystem or pathway that their identifiers have in BiGG, VMH, KEGG or MetaCyc, so a group may be only a fragment of its pathway.

reaction | equation | compartment | EC | gene rule | PMID
GLNS: Glutamine synthetase | ATP + L-Glutamate + Ammonium → ADP + L-Glutamine + H+ + Phosphate | cytosol | 6.3.1.2 | glnII [WP_006377116_1] or PV735_RS04395 [WP_006383672_1] | -
GLUSy: Glutamate synthase (NADPH) | 2-Oxoglutarate + L-Glutamine + H+ + NADPH → 2 L-Glutamate + NADP+ | cytosol | 1.4.1.13 | PV735_RS32690 [WP_006376087_1] and gltB [WP_006376089_1] | -
GLUDC: Glutamate Decarboxylase | L-Glutamate + H+ → 4-Aminobutanoate + CO2 | cytosol | 4.1.1.15 | PV735_RS08605 [WP_006375911_1] | -
GLUDxi: Glutamate dehydrogenase  NAD | L-Glutamate + H2O + NAD+ → 2-Oxoglutarate + H+ + NADH + Ammonium | cytosol | 1.4.1.4 | PV735_RS02140 [WP_006375154_1] or PV735_RS42040 [WP_006382098_1] | -

Genes: glnII, PV735_RS04395, PV735_RS08605, PV735_RS02140, PV735_RS42040, PV735_RS32690, gltB